Organism: Corynebacterium qintianiae. Proteins placed by automatic annotation (unreviewed entries).

Member: glycerol-3-phosphate dehydrogenase [NAD(P)(+)] (EC 1.1.1.94); glycerol-3-phosphate dehydrogenase (NAD(+)) (EC 1.1.1.8). Genes: gpsA (G7Y29_04840, A0A7T0KNR0)
  sn-glycerol 3-phosphate + NAD(+) = dihydroxyacetone phosphate + NADH + H(+) [RHEA:11092]
  sn-glycerol 3-phosphate + NADP(+) = dihydroxyacetone phosphate + NADPH + H(+) [RHEA:11096]

Pathway: glycerophospholipid metabolism (membrane lipid metabolism) in Corynebacterium qintianiae.
